# Carbohydrate metabolism > gluconeogenesis > cytosolic fructose-1,6-bisphosphatase

Organism: Micromonas commoda
Source: MapMan bin assignment (PLAZA 5.0)

Genes assigned to this bin (1):
- MCO10G120

Identifier: 3.10.3
Parent bin: Carbohydrate metabolism > gluconeogenesis
